EMBL GEMs Gracilibacillus kekensis CGMCC 1 10681: Pyrimidine metabolism
Organism: Gracilibacillus kekensis CGMCC 1 10681
4 reactions and 3 genes.
The model file names no subsystems; reactions are grouped by the subsystem or pathway that their identifiers have in BiGG, VMH, KEGG or MetaCyc, so a group may be only a fragment of its pathway.

reaction | equation | compartment | EC | gene rule | PMID
DCMP deaminase | DCMP + H+ + H2O <-> DUMP + Ammonium | cytosol | 3.5.4.12 | WP_073201642.1 | -
Pyrimidine-nucleoside phosphorylase (cytosine) | Cytosine + Alpha-D-Ribose 1-phosphate -> Cytidine + Phosphate | cytosol | 2.4.2.2 | WP_073201312.1 | -
ITP:cytidine 5'-phosphotransferase | Cytidine + ITP -> CMP + H+ + IDP | cytosol | 2.7.1.48 | WP_073201588.1 | -
Uridine kinase (ITP:Uridine) | ITP + Uridine -> H+ + IDP + UMP | cytosol | 2.7.1.48 | WP_073201588.1 | -